Organism: Halalkalibacillus sediminis. Proteins placed by automatic annotation (unreviewed entries).

Sub-pathway: 1,4-dihydroxy-2-naphthoate from chorismate
Step 1 of 7: isochorismate synthase (EC 5.4.4.2). Genes: menF (CEY16_09465, A0A2I0QUV8)
  chorismate = isochorismate [RHEA:18985]
Step 2 of 7: 2-succinyl-5-enolpyruvyl-6-hydroxy-3-cyclohexene-1-carboxylic-acid synthase (EC 2.2.1.9). Genes: menD (CEY16_09470, A0A2I0QV10)
  isochorismate + 2-oxoglutarate + H(+) = 5-enolpyruvoyl-6-hydroxy-2-succinyl-cyclohex-3-ene-1-carboxylate + CO2 [RHEA:25593]
Step 3 of 7: 2-succinyl-6-hydroxy-2,4-cyclohexadiene-1-carboxylate synthase (EC 4.2.99.20). Genes: menH (CEY16_09475, A0A2I0QUV4)
  5-enolpyruvoyl-6-hydroxy-2-succinyl-cyclohex-3-ene-1-carboxylate = (1R,6R)-6-hydroxy-2-succinyl-cyclohexa-2,4-diene-1-carboxylate + pyruvate [RHEA:25597]
Step 5 of 7: o-succinylbenzoate--CoA ligase (EC 6.2.1.26). Genes: menE (CEY16_09485, A0A2I0QUX5)
  2-succinylbenzoate + ATP + CoA = 2-succinylbenzoyl-CoA + AMP + diphosphate [RHEA:17009]
Step 6 of 7: 1,4-dihydroxy-2-naphthoyl-CoA synthase (EC 4.1.3.36). Genes: menB (CEY16_09480, A0A2I0QV15)
  2-succinylbenzoyl-CoA + H(+) = 1,4-dihydroxy-2-naphthoyl-CoA + H2O [RHEA:26562]

Not placed at a step:
Other members. Genes: menC (CEY16_09490, A0A2I0QUY4)

Pathway: 1,4-dihydroxy-2-naphthoate biosynthesis (quinol/quinone metabolism) in Halalkalibacillus sediminis.
